# Taurine and hypotaurine metabolism - Bos taurus (cow)
KEGG pathway bta00430
Organism: Bos taurus (cow) (Eukaryotes > Animals > Mammals > Artiodactyla)
Projected from a reference pathway through KEGG orthologs, so not all of it need apply to this organism.
Class: Metabolism > Metabolism of other amino acids

[Reactions]
* L-Cysteine => 3-Sulfino-L-alanine. L-Cysteine + Oxygen <=> 3-Sulfino-L-alanine (R00893, EC 1.13.11.20). Catalysed by cysteine dioxygenase: CDO1 (514462).
* L-Cysteate => Taurine. L-Cysteate <=> Taurine + CO2 (R01682, EC 4.1.1.15, 4.1.1.29). Catalysed by glutamate decarboxylase: GAD2 (512459), GAD1 (517552), 529488; sulfinoalanine decarboxylase / aspartate 1-decarboxylase: CSAD (516241), GADL1 (614548).
* Taurine => 5-L-Glutamyl-taurine. (5-L-Glutamyl)-peptide + Taurine <=> Peptide + 5-L-Glutamyl-taurine (R01687, EC 2.3.2.2). Catalysed by gamma-glutamyltranspeptidase / glutathione hydrolase: GGT6 (613919), GGT7 (615929); gamma-glutamyltranspeptidase / glutathione hydrolase / leukotriene-C4 hydrolase: GGT1 (615582), GGT5 (787326).
* Taurine => Taurocholate. Choloyl-CoA + Taurine <=> CoA + Taurocholate (R03720, EC 2.3.1.65). Catalysed by bile acid-CoA:amino acid N-acyltransferase: ACNAT (530653), BAAT (786798).
* 3-Sulfino-L-alanine => Hypotaurine. 3-Sulfino-L-alanine <=> Hypotaurine + CO2 (R02466, EC 4.1.1.15, 4.1.1.29). Catalysed by glutamate decarboxylase: GAD2, GAD1, 529488; sulfinoalanine decarboxylase / aspartate 1-decarboxylase: CSAD, GADL1.
* Hypotaurine => Taurine. Hypotaurine + NADPH + H+ + Oxygen <=> Taurine + NADP+ + H2O (R12959, EC 1.8.1.-). Catalysed by dimethylaniline monooxygenase (N-oxide forming) / hypotaurine monooxygenase: 100140223, FMO3 (281167), FMO2 (504401), FMO1 (508781), 517828, FMO4 (539356), FMO5 (788719).
* Cysteamine => Hypotaurine. Cysteamine + Oxygen <=> Hypotaurine (R02467, EC 1.13.11.19). Catalysed by cysteamine dioxygenase: ADO (100297937).

[Compounds on the reference map, across all species]
Pyruvate; Acetyl-CoA; L-Glutamate; 2-Oxoglutarate; Acetate; L-Alanine; Acetaldehyde; Sulfite; L-Cysteine; Acetyl phosphate; Taurine; L-Cysteate; Hypotaurine; Sulfoacetaldehyde; 3-Sulfino-L-alanine; Cysteamine; Taurocyamine; N-Phosphotaurocyamine; Taurocholate; 2-Hydroxyethanesulfonate; 5-L-Glutamyl-taurine; Aminoacetaldehyde; Sulfoacetate; Sulfoacetyl-CoA

[Related pathways]
* Cysteine and methionine metabolism; Glutathione metabolism; Pyruvate metabolism; Sulfur metabolism

[References]
* Cook AM and Denger K. Dissimilation of the C2 sulfonates. Arch Microbiol 179:1-6 (2002) doi:10.1007/s00203-002-0497-0
* Laue H and Cook AM. Biochemical and molecular characterization of taurine:pyruvate aminotransferase from the anaerobe Bilophila wadsworthia. Eur J Biochem 267:6841-8 (2000) doi:10.1046/j.1432-1033.2000.01782.x
* Ruff J et al. Sulphoacetaldehyde acetyltransferase yields acetyl phosphate: purification from Alcaligenes defragrans and gene clusters in taurine degradation. Biochem J 369:275-85 (2003) doi:10.1042/BJ20021455
* Bruggemann C et al. Enzymes and genes of taurine and isethionate dissimilation in Paracoccus denitrificans. Microbiology 150:805-16 (2004) doi:10.1099/mic.0.26795-0
* Denger K et al. Sulfoacetate generated by Rhodopseudomonas palustris from taurine. Arch Microbiol 182:254-8 (2004) doi:10.1007/s00203-004-0678-0
* Denger K et al. Rhodococcus opacus expresses the xsc gene to utilize taurine as a carbon source or as a nitrogen source but not as a sulfur source. Microbiology 150:1859-67 (2004) doi:10.1099/mic.0.27077-0
* Styp von Rekowski K et al. Isethionate as a product from taurine during nitrogen-limited growth of Klebsiella oxytoca TauN1. Arch Microbiol 183:325-30 (2005) doi:10.1007/s00203-005-0776-7
* Jacobsen JG and Smith LH. Biochemistry and physiology of taurine and taurine derivatives. Physiol Rev 48:424-511 (1968) PMID:4297098
